Lipopolysaccharide Biosynthesis / Recycling in Corynebacterium callunae DSM 20147
Subsystem of EMBL GEMs Corynebacterium callunae DSM 20147, a genome-scale metabolic model of Corynebacterium callunae DSM 20147. It holds 4 reactions.
The model file names no subsystems; reactions are grouped by the subsystem or pathway that their identifiers have in BiGG, VMH, KEGG or MetaCyc, so a group may be only a fragment of its pathway.

1. Galactosyltransferase LPS O antigen biosynthesis (OGLT)
   Undecaprenyl phosphate + UDPgalactose => UMP + Undecaprenyl-diphosphate-galactose  (cytosol)

2. Rhamnosyl transferase LPS O antigen biosynthesis (ORLT)
   DTDP-L-rhamnose + Undecaprenyl-diphosphate-galactose => DTDP + H+ + Undecaprenyl-diphosphate-galactose-rhamnose  (cytosol)

3. Mannosyl transferase LPS O antigen biosynthesis (OMLT)
   GDP-D-mannose + Undecaprenyl-diphosphate-galactose-rhamnose => GDP + H+ + Undecaprenyl-diphosphate-galactose-rhamnose-mannose  (cytosol)

4. Abequosyl transferase LPS O antigen biosynthesis (OALT)
   Undecaprenyl-diphosphate-galactose-rhamnose-mannose + CDP-abequose => CDP + H+ + Undecaprenyl diphosphate galactose-rhamnose-mannose-abequose  (cytosol)